Pathway: C5-Branched dibasic acid metabolism - Thermotoga maritima MSB8
KEGG pathway tmw00660
Organism: Thermotoga maritima MSB8 (Prokaryotes > Bacteria > Thermotogota > Thermotoga)
Projected from a reference pathway through KEGG orthologs, so not all of it need apply to this organism.
Class: Metabolism > Carbohydrate metabolism

## Isoleucine biosynthesis, pyruvate => 2-oxobutanoate (module M00535, partly present)
(1) Pyruvate => (R)-2-Methylmalate. Reaction R07399. No gene is listed for this step.
(2) (R)-2-Methylmalate <=> 2-Methylmaleate. (R)-2-Methylmalate <=> 2-Methylmaleate + H2O (R03896, EC 4.2.1.35). Catalysed by 3-isopropylmalate/(R)-2-methylmalate dehydratase large subunit: THMA_0298, THMA_0567; 3-isopropylmalate/(R)-2-methylmalate dehydratase small subunit: THMA_0299, THMA_0568.
(3) 2-Methylmaleate <=> D-erythro-3-Methylmalate. 2-Methylmaleate + H2O <=> D-erythro-3-Methylmalate (R03898, EC 4.2.1.35). Catalysed by 3-isopropylmalate/(R)-2-methylmalate dehydratase large subunit: THMA_0298, THMA_0567; 3-isopropylmalate/(R)-2-methylmalate dehydratase small subunit: THMA_0299, THMA_0568.
(4) D-erythro-3-Methylmalate <=> 2-Oxobutanoate. 2-Oxobutanoate + CO2 + NADH + H+ <=> D-erythro-3-Methylmalate + NAD+ (R00994, EC 1.1.1.85). Catalysed by 3-isopropylmalate dehydrogenase: THMA_0569.

## Further reactions
Pyruvate => (S)-2-Acetolactate. (S)-2-Acetolactate + CO2 <=> 2 Pyruvate (R00226, EC 2.2.1.6). Catalysed by acetolactate synthase I/II/III large subunit: THMA_0561; acetolactate synthase I/III small subunit: THMA_0562.
